Organism: Selaginella moellendorffii
Source: MapMan bin assignment (PLAZA 5.0)

Genes assigned to this bin (6):
SMO266G0012, SMO270G0104, SMO270G0143, SMO297G0014, SMO297G0027, SMO334G0031

MapMan bin: Photosynthesis > photophosphorylation > photosystem II > photosynthetic acclimation > non-photochemical quenching (NPQ) > qE/qZ-type quenching > xanthophyll cycle > violaxanthin de-epoxidase (VDE)
Identifier: 1.1.1.5.3.1.2.1
Parent bin: Photosynthesis > photophosphorylation > photosystem II > photosynthetic acclimation > non-photochemical quenching (NPQ) > qE/qZ-type quenching > xanthophyll cycle
